L-isoleucine biosynthesis in Symbiodinium necroappetens

Class: Amino-acid biosynthesis. Proteins placed by automatic annotation (unreviewed entries).

Sub-pathway: 2-oxobutanoate from L-threonine
Step 1 of 1: threonine ammonia-lyase (EC 4.3.1.19). Genes: ilvA (SNEC2469_LOCUS16445, A0A812UI57)
  L-threonine = 2-oxobutanoate + NH4(+) [RHEA:22108]

Sub-pathway: L-isoleucine from 2-oxobutanoate
Step 3 of 4: dihydroxy-acid dehydratase (EC 4.2.1.9). Genes: ilvD (SNEC2469_LOCUS2173, A0A812JL23), ilvD (SNEC2469_LOCUS32496, A0A813C268)
  (2R)-2,3-dihydroxy-3-methylbutanoate = 3-methyl-2-oxobutanoate + H2O [RHEA:24809]
  (2R,3R)-2,3-dihydroxy-3-methylpentanoate = (S)-3-methyl-2-oxopentanoate + H2O [RHEA:27694]
Step 4 of 4: branched-chain-amino-acid transaminase (EC 2.6.1.42). Genes: ilvE (SNEC2469_LOCUS15837, A0A812TUM1)
  L-leucine + 2-oxoglutarate = 4-methyl-2-oxopentanoate + L-glutamate [RHEA:18321]
  L-valine + 2-oxoglutarate = 3-methyl-2-oxobutanoate + L-glutamate [RHEA:24813]
  L-isoleucine + 2-oxoglutarate = (S)-3-methyl-2-oxopentanoate + L-glutamate [RHEA:24801]
Step 4 of 4: branched-chain-amino-acid transaminase (EC 2.6.1.42). Genes: ilvE (SNEC2469_LOCUS32495, A0A813BY15)
  L-isoleucine + 2-oxoglutarate = (S)-3-methyl-2-oxopentanoate + L-glutamate [RHEA:24801]
  L-valine + 2-oxoglutarate = 3-methyl-2-oxobutanoate + L-glutamate [RHEA:24813]
  L-leucine + 2-oxoglutarate = 4-methyl-2-oxopentanoate + L-glutamate [RHEA:18321]
